5-phospho-alpha-D-ribose 1-diphosphate biosynthesis in Streptococcus oralis subsp. dentisani

Class: Metabolic intermediate biosynthesis. Proteins placed by automatic annotation (unreviewed entries).

Sub-pathway: 5-phospho-alpha-D-ribose 1-diphosphate from D-ribose 5-phosphate (route I)
Step 1 of 1: ribose-phosphate diphosphokinase (EC 2.7.6.1). Genes: prs (CYK16_09395, A0A2I1UBY6), prs (CYK16_04875, A0A2I1UF21)
  D-ribose 5-phosphate + ATP = 5-phospho-alpha-D-ribose 1-diphosphate + AMP + H(+) [RHEA:15609]

Not placed at a step:
Member: phosphopentomutase (EC 5.4.2.7). Genes: deoB (CYK16_05360, A0A2I1UFA5)
  2-deoxy-alpha-D-ribose 1-phosphate = 2-deoxy-D-ribose 5-phosphate [RHEA:27658]
  alpha-D-ribose 1-phosphate = D-ribose 5-phosphate [RHEA:18793]
